Cytoskeleton organisation > microfilament network > actin polymerisation > actin capping protein heterodimer
Quercus lobata, MapMan bin assignment (PLAZA 5.0)

Identifier: 20.2.2.7
Parent bin: Cytoskeleton organisation > microfilament network > actin polymerisation
Child terms with annotated genes: Cytoskeleton organisation > microfilament network > actin polymerisation > actin capping protein heterodimer > component alpha (1); Cytoskeleton organisation > microfilament network > actin polymerisation > actin capping protein heterodimer > component beta (2)

Cytoskeleton organisation > microfilament network > actin polymerisation > actin capping protein heterodimer > component alpha (1):
CPA

Cytoskeleton organisation > microfilament network > actin polymerisation > actin capping protein heterodimer > component beta (2):
- LOC115975470 (probable F-actin-capping protein subunit beta)
- LOC115975485 (probable F-actin-capping protein subunit beta)
